Organism: Rattus norvegicus (translated from human by orthology)

Regulation collected from pathway and interaction resources:
1. A6JCB2 acts on [this gene product] [HPRD, Lit-BM-17, PhosphoPoint; PMID 11700021]
2. A0A0G2JSI8 regulates transcription of [this gene product] [HTRIdb; PMID 20610535]

Target: A6K9Q2
Identifier: A6K9Q2